# misc > alcohol dehydrogenases > cinnamyl alcohol dehydrogenase

Organism: Eucalyptus grandis
Source: MapMan bin assignment (MapMan 3, Phytozome 201)

Genes assigned to this bin (6):
EUGRSUZ_G03352, EUGRSUZ_L03275, EUGRSUZ_L03272, EUGRSUZ_L03512, LOC104452465, EUGRSUZ_B03702

Identifier: 26.11.1
Parent bin: misc > alcohol dehydrogenases
